MapMan bin: Cell wall organisation > sporopollenin > exine wall formation > primexine deposition factor (NPU)
Species: Schrenkiella parvula
Database: MapMan bin assignment (PLAZA 5.0)
Identifier: 21.8.3.3
Parent bin: Cell wall organisation > sporopollenin > exine wall formation

Genes assigned to this bin (1):
- Sp5g10660
